One subsystem of AGORA2 Proteus vulgaris FDAARGOS 556, a genome-scale metabolic model of Proteus vulgaris FDAARGOS 556, version 2.01: 146 reactions and 104 genes.
Reactions are grouped by the subsystem they have in other AGORA2 strains.

reaction | equation | compartment | EC | gene rule | PMID
Demand for ATP, Cytosolic | ATP + Water -> ADP + proton + hydrogenphosphate | cytoplasm | - | - | -
DNA replication | -> DNA replication | cytoplasm | - | Proteus_vulgaris_FDAARGOS_556__.RAST.CDS.2711 and unknown gene and Proteus_vulgaris_FDAARGOS_556__.RAST.CDS.3461 and Proteus_vulgaris_FDAARGOS_556__.RAST.CDS.2167 and Proteus_vulgaris_FDAARGOS_556__.RAST.CDS.558 and Proteus_vulgaris_FDAARGOS_556__.RAST.CDS.945 and unknown gene and (Proteus_vulgaris_FDAARGOS_556__.RAST.CDS.3460 or Proteus_vulgaris_FDAARGOS_556__.RAST.CDS.1807) and (Proteus_vulgaris_FDAARGOS_556__.RAST.CDS.3098 or Proteus_vulgaris_FDAARGOS_556__.RAST.CDS.2059 or Proteus_vulgaris_FDAARGOS_556__.RAST.CDS.3081 or Proteus_vulgaris_FDAARGOS_556__.RAST.CDS.1955) and Proteus_vulgaris_FDAARGOS_556__.RAST.CDS.274 and Proteus_vulgaris_FDAARGOS_556__.RAST.CDS.2259 and Proteus_vulgaris_FDAARGOS_556__.RAST.CDS.3654 and unknown gene and Proteus_vulgaris_FDAARGOS_556__.RAST.CDS.2804 and unknown gene and Proteus_vulgaris_FDAARGOS_556__.RAST.CDS.1278 and Proteus_vulgaris_FDAARGOS_556__.RAST.CDS.3463 and Proteus_vulgaris_FDAARGOS_556__.RAST.CDS.3541 and unknown genes and Proteus_vulgaris_FDAARGOS_556__.RAST.CDS.2781 and Proteus_vulgaris_FDAARGOS_556__.RAST.CDS.2782 | -
Protein biosynthesis | -> Protein biosynthesis | cytoplasm | - | Proteus_vulgaris_FDAARGOS_556__.RAST.CDS.3210 and (Proteus_vulgaris_FDAARGOS_556__.RAST.CDS.3692 or Proteus_vulgaris_FDAARGOS_556__.RAST.CDS.3542) and Proteus_vulgaris_FDAARGOS_556__.RAST.CDS.3722 and Proteus_vulgaris_FDAARGOS_556__.RAST.CDS.3588 and Proteus_vulgaris_FDAARGOS_556__.RAST.CDS.3689 and Proteus_vulgaris_FDAARGOS_556__.RAST.CDS.3598 and Proteus_vulgaris_FDAARGOS_556__.RAST.CDS.779 and Proteus_vulgaris_FDAARGOS_556__.RAST.CDS.3141 and Proteus_vulgaris_FDAARGOS_556__.RAST.CDS.1150 and Proteus_vulgaris_FDAARGOS_556__.RAST.CDS.2803 and Proteus_vulgaris_FDAARGOS_556__.RAST.CDS.3383 and Proteus_vulgaris_FDAARGOS_556__.RAST.CDS.692 and Proteus_vulgaris_FDAARGOS_556__.RAST.CDS.2448 and Proteus_vulgaris_FDAARGOS_556__.RAST.CDS.3595 and Proteus_vulgaris_FDAARGOS_556__.RAST.CDS.3577 and Proteus_vulgaris_FDAARGOS_556__.RAST.CDS.84 and Proteus_vulgaris_FDAARGOS_556__.RAST.CDS.3590 and Proteus_vulgaris_FDAARGOS_556__.RAST.CDS.3686 and Proteus_vulgaris_FDAARGOS_556__.RAST.CDS.3148 and Proteus_vulgaris_FDAARGOS_556__.RAST.CDS.3582 and Proteus_vulgaris_FDAARGOS_556__.RAST.CDS.2708 and Proteus_vulgaris_FDAARGOS_556__.RAST.CDS.3688 and Proteus_vulgaris_FDAARGOS_556__.RAST.CDS.2610 and Proteus_vulgaris_FDAARGOS_556__.RAST.CDS.83 and Proteus_vulgaris_FDAARGOS_556__.RAST.CDS.3581 and Proteus_vulgaris_FDAARGOS_556__.RAST.CDS.3775 and Proteus_vulgaris_FDAARGOS_556__.RAST.CDS.3585 and Proteus_vulgaris_FDAARGOS_556__.RAST.CDS.503 and Proteus_vulgaris_FDAARGOS_556__.RAST.CDS.495 and Proteus_vulgaris_FDAARGOS_556__.RAST.CDS.560 and unknown gene and Proteus_vulgaris_FDAARGOS_556__.RAST.CDS.3599 and Proteus_vulgaris_FDAARGOS_556__.RAST.CDS.3580 and Proteus_vulgaris_FDAARGOS_556__.RAST.CDS.2254 and Proteus_vulgaris_FDAARGOS_556__.RAST.CDS.1149 and Proteus_vulgaris_FDAARGOS_556__.RAST.CDS.3482 and Proteus_vulgaris_FDAARGOS_556__.RAST.CDS.3589 and Proteus_vulgaris_FDAARGOS_556__.RAST.CDS.1151 and unknown gene and Proteus_vulgaris_FDAARGOS_556__.RAST.CDS.506 and Proteus_vulgaris_FDAARGOS_556__.RAST.CDS.2726 and Proteus_vulgaris_FDAARGOS_556__.RAST.CDS.3575 and Proteus_vulgaris_FDAARGOS_556__.RAST.CDS.3587 and Proteus_vulgaris_FDAARGOS_556__.RAST.CDS.3601 and Proteus_vulgaris_FDAARGOS_556__.RAST.CDS.3481 and Proteus_vulgaris_FDAARGOS_556__.RAST.CDS.3586 and Proteus_vulgaris_FDAARGOS_556__.RAST.CDS.3591 and unknown gene and Proteus_vulgaris_FDAARGOS_556__.RAST.CDS.1215 and Proteus_vulgaris_FDAARGOS_556__.RAST.CDS.3737 and Proteus_vulgaris_FDAARGOS_556__.RAST.CDS.3211 and Proteus_vulgaris_FDAARGOS_556__.RAST.CDS.3584 and Proteus_vulgaris_FDAARGOS_556__.RAST.CDS.3607 and Proteus_vulgaris_FDAARGOS_556__.RAST.CDS.3142 and Proteus_vulgaris_FDAARGOS_556__.RAST.CDS.747 and Proteus_vulgaris_FDAARGOS_556__.RAST.CDS.3149 and unknown gene and Proteus_vulgaris_FDAARGOS_556__.RAST.CDS.3594 and Proteus_vulgaris_FDAARGOS_556__.RAST.CDS.2281 and Proteus_vulgaris_FDAARGOS_556__.RAST.CDS.3459 and Proteus_vulgaris_FDAARGOS_556__.RAST.CDS.3721 and Proteus_vulgaris_FDAARGOS_556__.RAST.CDS.3578 and Proteus_vulgaris_FDAARGOS_556__.RAST.CDS.1152 and Proteus_vulgaris_FDAARGOS_556__.RAST.CDS.3583 and Proteus_vulgaris_FDAARGOS_556__.RAST.CDS.3592 and Proteus_vulgaris_FDAARGOS_556__.RAST.CDS.160 and Proteus_vulgaris_FDAARGOS_556__.RAST.CDS.3576 and Proteus_vulgaris_FDAARGOS_556__.RAST.CDS.3593 and Proteus_vulgaris_FDAARGOS_556__.RAST.CDS.3597 and Proteus_vulgaris_FDAARGOS_556__.RAST.CDS.3140 and Proteus_vulgaris_FDAARGOS_556__.RAST.CDS.1551 and Proteus_vulgaris_FDAARGOS_556__.RAST.CDS.3693 and Proteus_vulgaris_FDAARGOS_556__.RAST.CDS.1147 and Proteus_vulgaris_FDAARGOS_556__.RAST.CDS.158 and Proteus_vulgaris_FDAARGOS_556__.RAST.CDS.935 and Proteus_vulgaris_FDAARGOS_556__.RAST.CDS.3579 and Proteus_vulgaris_FDAARGOS_556__.RAST.CDS.1543 | -
RNA transcription | -> RNA transcription | cytoplasm | - | Proteus_vulgaris_FDAARGOS_556__.RAST.CDS.3600 and Proteus_vulgaris_FDAARGOS_556__.RAST.CDS.3458 and Proteus_vulgaris_FDAARGOS_556__.RAST.CDS.2799 and Proteus_vulgaris_FDAARGOS_556__.RAST.CDS.3733 and unknown gene and Proteus_vulgaris_FDAARGOS_556__.RAST.CDS.3139 and Proteus_vulgaris_FDAARGOS_556__.RAST.CDS.2805 and Proteus_vulgaris_FDAARGOS_556__.RAST.CDS.2230 and Proteus_vulgaris_FDAARGOS_556__.RAST.CDS.505 and Proteus_vulgaris_FDAARGOS_556__.RAST.CDS.3138 and unknown gene and Proteus_vulgaris_FDAARGOS_556__.RAST.CDS.2324 and unknown gene | -
Boundary reactions, cytoplasm, leaves the system: 2-(Hydroxymethyl)phenol; 4-Hydroxy-benzyl alcohol; 5-deoxyribose; Hydroquinone.
Boundary reactions, cytoplasm, both ways: 4,5-dihydroxy-2,3-pentanedione; Produced biomass.
Boundary reactions, extracellular, both ways: meso-2,6-Diaminoheptanedioate; 4-Aminobutanoate; Acetate; Acetaldehyde; N-acetyl-D-glucosamine; Adenosine; Adenosylcobalamin; 2-Oxoglutarate; D-alanine; L-alanyl-L-aspartate; L-alanyl-L-glutamine; L-alanyl-L-glutamate; L-alanylglycine; L-alanyl-L-histidine; L-alanyl-L-leucine; L-alanyl-L-threonine; Arbutin; L-arginine; arsenite; arsenate; L-aspartate; (R)-3-hydroxybutyrate; calcium(2+); Cob(I)alamin; Cob(II)alamin; Cadmium; L-cysteinylglycine; Choline; Citrate; Chloride; Carbon dioxide; Co2+; L-Carnitine; cytosine; crotonobetaine; Cu2+; Cytidine; 2-deoxyadenosine; Deoxycytidine; Dextrin; Deoxyguanosine; Deoxyinosine; 2-deoxy-D-ribose; Deoxyuridine; Ethanol; Fe2+; Fe3+; Formate; D-Fructose; Fumarate; D-Galactose; galactitol; D-Glucosamine; gamma-butyrobetaine; glycolaldehyde; D-glucose; L-glutamate; Glycine; Glycyl-L-asparagine; Glycyl-L-aspartate; glycine betaine; Glycerol; Glycerol 3-phosphate; Gly-Cys; Glycyl-L-glutamine; Glycyl-L-glutamate; Glycylleucine; Glycyl-L-methionine; Glycylphenylalanine; Glycylproline; Glycyl-L-tyrosine; Guanosine; proton; Water; Hydrogen sulfide; Hexadecanoate (n-C16:0); Hg2+; Hypoxanthine; L-isoleucine; Indole; Inosine; potassium; D-lactate; L-lactate; L-leucine; L-lysine; L-malate; Maltose; D-Mannose; D-Methionine; L-methionine; L-methionyl-L-alanine; L-methionine-R-sulfoxide; L-Methionine Sulfoxide; magnesium; Mn2+; D-Mannitol; Sodium; Ammonium; NMN; O2; octadecanoate (n-C18:0); Ornithine; Lead; L-phenylalanine; Protoheme; hydrogenphosphate; (R)-Pantothenate; Diphosphate; Phenylpropanoate; L-proline; Putrescine; D-ribose; Salicin; D-glucitol; D-serine; L-serine; Siroheme; sulfate; Spermidine; Succinate; Sucrose; Thiamin; Thymidine; Trehalose; L-tryptophan; thiosulfate(2-); tetradecanoate (n-C14:0); L-tyrosine; uracil; Uridine; L-valine; Xanthine; xanthosine; aldehydo-D-xylose; Zinc.

Subsystem: Exchange/demand reaction